Glycerophospholipid metabolism in Nocardia acidivorans NBRC 108247
Subsystem of EMBL GEMs Nocardia acidivorans NBRC 108247, a genome-scale metabolic model of Nocardia acidivorans NBRC 108247. It holds 88 reactions and 24 genes.
The model file names no subsystems; reactions are grouped by the subsystem or pathway that their identifiers have in BiGG, VMH, KEGG or MetaCyc, so a group may be only a fragment of its pathway.

1. 2-acyl-glycerophospho-ethanolamine acyltransferase (n-C14:0) (2AGPEAT140)
   2-Acyl-sn-glycero-3-phosphoethanolamine (n-C14:0) + ATP + Tetradecanoate (n-C14:0) → AMP + Phosphatidylethanolamine (ditetradecanoyl, n-C14:0) + Diphosphate  (cytosol)
   Genes: WP_067574243.1

2. 2-acyl-glycerophospho-ethanolamine acyltransferase (n-C16:1) (2AGPEAT161)
   2-Acyl-sn-glycero-3-phosphoethanolamine (n-C16:1) + ATP + Hexadecenoate (n-C16:1) → AMP + Phosphatidylethanolamine (dihexadec-9enoyl, n-C16:1) + Diphosphate  (cytosol)
   Genes: WP_067574243.1

3. 2-acyl-glycerophospho-glycerol acyltransferase (n-C14:0) (2AGPGAT140)
   2-Acyl-sn-glycero-3-phosphoglycerol (n-C14:0) + ATP + Tetradecanoate (n-C14:0) → AMP + Phosphatidylglycerol (ditetradecanoyl, n-C14:0) + Diphosphate  (cytosol)
   Genes: WP_067574243.1

4. 2-acyl-glycerophospho-glycerol acyltransferase (n-C16:1) (2AGPGAT161)
   2-Acyl-sn-glycero-3-phosphoglycerol (n-C16:1) + ATP + Hexadecenoate (n-C16:1) → AMP + Phosphatidylglycerol (dihexadec-9-enoyl, n-C16:1) + Diphosphate  (cytosol)
   Genes: WP_067574243.1

5. Acyl-(acyl carrier protein):phosphate acyltransferase (C12:0) (ACPPAT120)
   Dodecanoyl-ACP (n-C12:0ACP) + H+ + Phosphate → Acyl carrier protein + Dodecanoly-phosphate (n-C12:0)  (cytosol)

6. Acylphosphatase (C12:0) (APH120)
   Dodecanoly-phosphate (n-C12:0) + H2O → Dodecanoate (n-C12:0) + 2 H+ + Phosphate  (cytosol)
   Genes: WP_067574695.1

7. 2-acyl-glycerophospho-ethanolamine acyltransferase (n-C12:0) (2AGPEAT120)
   2-Acyl-sn-glycero-3-phosphoethanolamine (n-C12:0) + ATP + Dodecanoate (n-C12:0) → AMP + Phosphatidylethanolamine (didodecanoyl, n-C12:0) + Diphosphate  (cytosol)
   Genes: WP_067574243.1

8. 2-acyl-glycerophospho-glycerol acyltransferase (n-C12:0) (2AGPGAT120)
   2-Acyl-sn-glycero-3-phosphoglycerol (n-C12:0) + ATP + Dodecanoate (n-C12:0) → AMP + Phosphatidylglycerol (didodecanoyl, n-C12:0) + Diphosphate  (cytosol)
   Genes: WP_067574243.1

9. Acyl-(acyl carrier protein):phosphate acyltransferase (C14:1) (ACPPAT141)
   H+ + Phosphate + Cis-tetradec-7-enoyl-[acyl-carrier protein] (n-C14:1) → Acyl carrier protein + Tetradecanoyl-phosphate (n-C14:1)  (cytosol)

10. Acylphosphatase (C14:1) (APH141)
   H2O + Tetradecanoyl-phosphate (n-C14:1) → 2 H+ + Phosphate + Tetradecenoate (n-C14:1)  (cytosol)
   Genes: WP_067574695.1

11. 2-acyl-glycerophospho-ethanolamine acyltransferase (n-C14:1) (2AGPEAT141)
   2-Acyl-sn-glycero-3-phosphoethanolamine (n-C14:1) + ATP + Tetradecenoate (n-C14:1) → AMP + Phosphatidylethanolamine (ditetradec-7-enoyl, n-C14:1) + Diphosphate  (cytosol)
   Genes: WP_067574243.1

12. 2-acyl-glycerophospho-glycerol acyltransferase (n-C14:1) (2AGPGAT141)
   2-Acyl-sn-glycero-3-phosphoglycerol (n-C14:1) + ATP + Tetradecenoate (n-C14:1) → AMP + Phosphatidylglycerol (ditetradec-7-enoyl, n-C14:1) + Diphosphate  (cytosol)
   Genes: WP_067574243.1

13. Acyl-(acyl carrier protein):phosphate acyltransferase (C18:1) (ACPPAT181)
   H+ + Cis-octadec-11-enoyl-[acyl-carrier protein] (n-C18:1) + Phosphate → Acyl carrier protein + Octadecanoyl-phosphate (n-C18:1)  (cytosol)

14. Acylphosphatase (C18:1) (APH181)
   H2O + Octadecanoyl-phosphate (n-C18:1) → 2 H+ + Octadecenoate (n-C18:1) + Phosphate  (cytosol)
   Genes: WP_067574695.1

15. 2-acyl-glycerophospho-ethanolamine acyltransferase (n-C18:1) (2AGPEAT181)
   2-Acyl-sn-glycero-3-phosphoethanolamine (n-C18:1) + ATP + Octadecenoate (n-C18:1) → AMP + Phosphatidylethanolamine (dioctadec-11-enoyl, n-C18:1) + Diphosphate  (cytosol)
   Genes: WP_067574243.1

16. 2-acyl-glycerophospho-glycerol acyltransferase (n-C18:1) (2AGPGAT181)
   2-Acyl-sn-glycero-3-phosphoglycerol (n-C18:1) + ATP + Octadecenoate (n-C18:1) → AMP + Phosphatidylglycerol (dioctadec-11-enoyl, n-C18:1) + Diphosphate  (cytosol)
   Genes: WP_067574243.1

17. Lysophospholipase L2 (2-acylglycerophosphoethanolamine, n-C16:0) (LPLIPAL2E160), EC 3.1.1.5
   2-Acyl-sn-glycero-3-phosphoethanolamine (n-C16:0) + H2O → Sn-Glycero-3-phosphoethanolamine + H+ + Hexadecanoate (n-C16:0)  (cytosol)
   Genes: WP_084515286.1

18. Glycerophosphodiester phosphodiesterase (Glycerophosphoethanolamine) (GPDDA2), EC 3.1.4.46
   Sn-Glycero-3-phosphoethanolamine + H2O → Ethanolamine + Glycerol 3-phosphate + H+  (cytosol)
   Genes: WP_067571501.1 or WP_067574208.1

19. Glycerol-3-phosphate acyltransferase (C12:0) (G3PAT120), EC 2.3.1.15
   Dodecanoyl-ACP (n-C12:0ACP) + Glycerol 3-phosphate → 1-dodecanoyl-sn-glycerol 3-phosphate + Acyl carrier protein  (cytosol)

20. 1-tetradecanoyl-sn-glycerol 3-phosphate O-acyltransferase (n-C12:0) (AGPAT120), EC 2.3.1.51
   1-dodecanoyl-sn-glycerol 3-phosphate + Dodecanoyl-ACP (n-C12:0ACP) → Acyl carrier protein + 1,2-didodecanoyl-sn-glycerol 3-phosphate  (cytosol)
   Genes: WP_067567373.1

21. CDP-diacylglycerol synthetase (n-C12:0) (DASYN120), EC 2.7.7.41
   CTP + H+ + 1,2-didodecanoyl-sn-glycerol 3-phosphate → CDP-1,2-didodecanoylglycerol + Diphosphate  (cytosol)
   Genes: WP_084515611.1

22. Phosphatidylglycerol synthase (n-C12:0) (PGSA120), EC 2.7.8.5
   CDP-1,2-didodecanoylglycerol + Glycerol 3-phosphate → CMP + H+ + Phosphatidylglycerophosphate (didodecanoyl, n-C12:0)  (cytosol)

23. Glycerol-3-phosphate acyltransferase (C14:0) (G3PAT140), EC 2.3.1.15
   Glycerol 3-phosphate + Myristoyl-ACP (n-C14:0ACP) → 1-tetradecanoyl-sn-glycerol 3-phosphate + Acyl carrier protein  (cytosol)

24. 1-tetradecanoyl-sn-glycerol 3-phosphate O-acyltransferase (n-C14:0) (AGPAT140), EC 2.3.1.51
   1-tetradecanoyl-sn-glycerol 3-phosphate + Myristoyl-ACP (n-C14:0ACP) → Acyl carrier protein + 1,2-ditetradecanoyl-sn-glycerol 3-phosphate  (cytosol)
   Genes: WP_067567373.1

25. CDP-diacylglycerol synthetase (n-C14:0) (DASYN140), EC 2.7.7.41
   CTP + H+ + 1,2-ditetradecanoyl-sn-glycerol 3-phosphate → CDP-1,2-ditetradecanoylglycerol + Diphosphate  (cytosol)
   Genes: WP_084515611.1

26. CDP-Diacylglycerol pyrophostatase (n-C14:0) (CDAPPA140), EC 3.6.1.26
   CDP-1,2-ditetradecanoylglycerol + H2O → CMP + 2 H+ + 1,2-ditetradecanoyl-sn-glycerol 3-phosphate  (cytosol)

27. Glycerol-3-phosphate acyltransferase (C16:0) (G3PAT160), EC 2.3.1.15
   Glycerol 3-phosphate + Palmitoyl-ACP (n-C16:0ACP) → 1-hexadecanoyl-sn-glycerol 3-phosphate + Acyl carrier protein  (cytosol)
   Genes: WP_067568407.1

28. 1-hexadecanoyl-sn-glycerol 3-phosphate O-acyltransferase (n-C16:0) (AGPAT160), EC 2.3.1.51
   1-hexadecanoyl-sn-glycerol 3-phosphate + Palmitoyl-ACP (n-C16:0ACP) → Acyl carrier protein + 1,2-dihexadecanoyl-sn-glycerol 3-phosphate  (cytosol)
   Genes: WP_067565059.1 or WP_067567373.1 or WP_084514656.1 or WP_084514687.1

29. CDP-diacylglycerol synthetase (n-C16:0) (DASYN160), EC 2.7.7.41
   CTP + H+ + 1,2-dihexadecanoyl-sn-glycerol 3-phosphate → CDP-1,2-dihexadecanoylglycerol + Diphosphate  (cytosol)
   Genes: WP_084514596.1 or WP_084515611.1

30. CDPPT160
   CDP-1,2-dihexadecanoylglycerol + Myo-Inositol → CMP + H+ + Phosphatidyl 1D myo inositol  (cytosol)
   Genes: WP_067564194.1

31. Phosphatidylglycerol synthase (n-C16:0) (PGSA160), EC 2.7.8.5
   CDP-1,2-dihexadecanoylglycerol + Glycerol 3-phosphate → CMP + H+ + Phosphatidylglycerophosphate (dihexadecanoyl, n-C16:0)  (cytosol)
   Genes: WP_084515100.1 or WP_084515217.1

32. Phosphatidylserine syntase (n-C16:0) (PSSA160), EC 2.7.8.8
   CDP-1,2-dihexadecanoylglycerol + L-Serine → CMP + H+ + Phosphatidylserine (dihexadecanoyl, n-C16:0)  (cytosol)
   Genes: WP_067571313.1

33. Phosphatidylserine decarboxylase (n-C16:0) (PSD160), EC 4.1.1.65
   H+ + Phosphatidylserine (dihexadecanoyl, n-C16:0) → CO2 + Phosphatidylethanolamine (dihexadecanoyl, n-C16:0)  (cytosol)
   Genes: WP_067571316.1

34. Phosphatidate phosphatase (n-C16:0) (PAPA160), EC 3.1.3.4
   H2O + 1,2-dihexadecanoyl-sn-glycerol 3-phosphate → 1,2-Diacyl-sn-glycerol (dihexadecanoyl, n-C16:0) + Phosphate  (cytosol)
   Genes: WP_067570538.1

35. Diacylglycerol kinase (n-C16:0) (DAGK160), EC 2.7.1.107
   1,2-Diacyl-sn-glycerol (dihexadecanoyl, n-C16:0) + ATP → ADP + H+ + 1,2-dihexadecanoyl-sn-glycerol 3-phosphate  (cytosol)
   Genes: WP_067567157.1

36. Glycerol-3-phosphate acyltransferase (C16:1) (G3PAT161), EC 2.3.1.15
   Glycerol 3-phosphate + Cis-hexadec-9-enoyl-[acyl-carrier protein] (n-C16:1) → 1-hexadec-9-enoyl-sn-glycerol 3-phosphate + Acyl carrier protein  (cytosol)

37. 1-hexadec-7-enoyl-sn-glycerol 3-phosphate O-acyltransferase (n-C16:1) (AGPAT161), EC 2.3.1.51
   1-hexadec-9-enoyl-sn-glycerol 3-phosphate + Cis-hexadec-9-enoyl-[acyl-carrier protein] (n-C16:1) → Acyl carrier protein + 1,2-dihexadec-9-enoyl-sn-glycerol 3-phosphate  (cytosol)
   Genes: WP_067567373.1 or WP_084514656.1

38. CDP-diacylglycerol synthetase (n-C16:1) (DASYN161), EC 2.7.7.41
   CTP + H+ + 1,2-dihexadec-9-enoyl-sn-glycerol 3-phosphate → CDP-1,2-dihexadec-9-enoylglycerol + Diphosphate  (cytosol)
   Genes: WP_084515611.1

39. CDP-Diacylglycerol pyrophostatase (n-C16:1) (CDAPPA161), EC 3.6.1.26
   CDP-1,2-dihexadec-9-enoylglycerol + H2O → CMP + 2 H+ + 1,2-dihexadec-9-enoyl-sn-glycerol 3-phosphate  (cytosol)

40. Glycerol-3-phosphate acyltransferase (C18:0) (G3PAT180), EC 2.3.1.15
   Glycerol 3-phosphate + Octadecanoyl-ACP (n-C18:0ACP) → 1-octadecanoyl-sn-glycerol 3-phosphate + Acyl carrier protein  (cytosol)

41. 1-octadecanoyl-sn-glycerol 3-phosphate O-acyltransferase (n-C18:0) (AGPAT180), EC 2.3.1.51
   1-octadecanoyl-sn-glycerol 3-phosphate + Octadecanoyl-ACP (n-C18:0ACP) → Acyl carrier protein + 1,2-dioctadecanoyl-sn-glycerol 3-phosphate  (cytosol)
   Genes: WP_067567373.1 or WP_084514656.1

42. CDP-diacylglycerol synthetase (n-C18:0) (DASYN180), EC 2.7.7.41
   CTP + H+ + 1,2-dioctadecanoyl-sn-glycerol 3-phosphate → CDP-1,2-dioctadecanoylglycerol + Diphosphate  (cytosol)
   Genes: WP_084515611.1

43. Phosphatidylserine syntase (n-C18:0) (PSSA180), EC 2.7.8.8
   CDP-1,2-dioctadecanoylglycerol + L-Serine → CMP + H+ + Phosphatidylserine (dioctadecanoyl, n-C18:0)  (cytosol)
   Genes: WP_067571313.1

44. Phosphatidylserine decarboxylase (n-C18:0) (PSD180), EC 4.1.1.65
   H+ + Phosphatidylserine (dioctadecanoyl, n-C18:0) → CO2 + Phosphatidylethanolamine (dioctadecanoyl, n-C18:0)  (cytosol)
   Genes: WP_067571316.1

45. Glycerol-3-phosphate acyltransferase (C18:1) (G3PAT181), EC 2.3.1.15
   Glycerol 3-phosphate + Cis-octadec-11-enoyl-[acyl-carrier protein] (n-C18:1) → 1-octadec-11-enoyl-sn-glycerol 3-phosphate + Acyl carrier protein  (cytosol)

46. 1-octadec-7-enoyl-sn-glycerol 3-phosphate O-acyltransferase (n-C18:1) (AGPAT181), EC 2.3.1.51
   1-octadec-11-enoyl-sn-glycerol 3-phosphate + Cis-octadec-11-enoyl-[acyl-carrier protein] (n-C18:1) → Acyl carrier protein + 1,2-dioctadec-11-enoyl-sn-glycerol 3-phosphate  (cytosol)
   Genes: WP_067567373.1 or WP_084514656.1

47. CDP-diacylglycerol synthetase (n-C18:1) (DASYN181), EC 2.7.7.41
   CTP + H+ + 1,2-dioctadec-11-enoyl-sn-glycerol 3-phosphate → CDP-1,2-dioctadec-11-enoylglycerol + Diphosphate  (cytosol)
   Genes: WP_084515611.1

48. CDP-Diacylglycerol pyrophostatase (n-C18:1) (CDAPPA181), EC 3.6.1.26
   CDP-1,2-dioctadec-11-enoylglycerol + H2O → CMP + 2 H+ + 1,2-dioctadec-11-enoyl-sn-glycerol 3-phosphate  (cytosol)

49. Glycerol-3-phosphate dehydrogenase (NAD) (G3PD1), EC 1.1.1.94
   Glycerol 3-phosphate + NAD+ ⇌ Dihydroxyacetone phosphate + H+ + NADH  (cytosol)
   Genes: WP_067562097.1 or WP_067566031.1 or WP_067567875.1 or WP_067571632.1

50. 2-acyl-glycerophospho-ethanolamine acyltransferase (n-C16:0) (2AGPEAT160), EC 2.3.1.40
   2-Acyl-sn-glycero-3-phosphoethanolamine (n-C16:0) + ATP + Hexadecanoate (n-C16:0) → AMP + Phosphatidylethanolamine (dihexadecanoyl, n-C16:0) + Diphosphate  (cytosol)
   Genes: WP_067574243.1

51. 2-acyl-glycerophospho-glycerol acyltransferase (n-C16:0) (2AGPGAT160)
   2-Acyl-sn-glycero-3-phosphoglycerol (n-C16:0) + ATP + Hexadecanoate (n-C16:0) → AMP + Phosphatidylglycerol (dihexadecanoyl, n-C16:0) + Diphosphate  (cytosol)
   Genes: WP_067574243.1

52. Lysophospholipase L2 (2-acylglycerophosphoethanolamine, n-C18:0) (LPLIPAL2E180), EC 3.1.1.5
   2-Acyl-sn-glycero-3-phosphoethanolamine (n-C18:0) + H2O → Sn-Glycero-3-phosphoethanolamine + H+ + Octadecanoate (n-C18:0)  (cytosol)
   Genes: WP_084515286.1

53. 2-acyl-glycerophospho-ethanolamine acyltransferase (n-C18:0) (2AGPEAT180), EC 2.3.1.40
   2-Acyl-sn-glycero-3-phosphoethanolamine (n-C18:0) + ATP + Octadecanoate (n-C18:0) → AMP + Phosphatidylethanolamine (dioctadecanoyl, n-C18:0) + Diphosphate  (cytosol)
   Genes: WP_067574243.1

54. 2-acyl-glycerophospho-glycerol acyltransferase (n-C18:0) (2AGPGAT180)
   2-Acyl-sn-glycero-3-phosphoglycerol (n-C18:0) + ATP + Octadecanoate (n-C18:0) → AMP + Phosphatidylglycerol (dioctadecanoyl, n-C18:0) + Diphosphate  (cytosol)
   Genes: WP_067574243.1

55. Lysophospholipase L2 (2-acylglycerophosphoglycerol, n-C12:0) (LPLIPAL2G120)
   2-Acyl-sn-glycero-3-phosphoglycerol (n-C12:0) + H2O → Dodecanoate (n-C12:0) + Glycerophosphoglycerol + H+  (cytosol)

56. Glycerophosphodiester phosphodiesterase (Glycerophosphoglycerol) (GPDDA4), EC 3.1.4.46
   Glycerophosphoglycerol + H2O → Glycerol + Glycerol 3-phosphate + H+  (cytosol)
   Genes: WP_067574208.1

57. Phosphatidylglycerol phosphate phosphatase (periplasm, n-C14:0) (PGPP120pp), EC 3.1.3.27
   H2O + Phosphatidylglycerophosphate (didodecanoyl, n-C12:0) → Phosphatidylglycerol (didodecanoyl, n-C12:0) + Phosphate  (periplasm)

58. Phospholipase A1 (phosphatidylglycerol, n-C12:0) (periplasm) (PLIPA1G120pp)
   H2O + Phosphatidylglycerol (didodecanoyl, n-C12:0) → 2-Acyl-sn-glycero-3-phosphoglycerol (n-C12:0) + Dodecanoate (n-C12:0) + H+  (periplasm)

59. Phosphatidylglycerol phosphate phosphatase (periplasm, n-C16:0) (PGPP160pp), EC 3.1.3.27
   H2O + Phosphatidylglycerophosphate (dihexadecanoyl, n-C16:0) → Phosphatidylglycerol (dihexadecanoyl, n-C16:0) + Phosphate  (periplasm)

60. Phospholipase A1 (phosphatidylglycerol, n-C16:0) (periplasm) (PLIPA1G160pp)
   H2O + Phosphatidylglycerol (dihexadecanoyl, n-C16:0) → 2-Acyl-sn-glycero-3-phosphoglycerol (n-C16:0) + H+ + Hexadecanoate (n-C16:0)  (periplasm)

61. Phospholipase A2 (phosphatidylglycerol, n-C16:0) (periplasm) (PLIPA2G160pp)
   H2O + Phosphatidylglycerol (dihexadecanoyl, n-C16:0) → 1-Acyl-sn-glycero-3-phosphoglycerol (n-C16:0) + H+ + Hexadecanoate (n-C16:0)  (periplasm)

62. Lysophospholipase L1 (2-acylglycerophosphoglycerol, n-C16:0) (periplasm) (LPLIPAL1G160pp)
   1-Acyl-sn-glycero-3-phosphoglycerol (n-C16:0) + H2O → Glycerophosphoglycerol + H+ + Hexadecanoate (n-C16:0)  (periplasm)
   Genes: WP_067574431.1

63. Phospholipase A1 (phosphatidylethanolamine, n-C12:0) (periplasm) (PLIPA1E120pp)
   H2O + Phosphatidylethanolamine (didodecanoyl, n-C12:0) → 2-Acyl-sn-glycero-3-phosphoethanolamine (n-C12:0) + Dodecanoate (n-C12:0) + H+  (periplasm)

64. Phospholipase A1 (phosphatidylethanolamine, n-C14:0) (periplasm) (PLIPA1E140pp)
   H2O + Phosphatidylethanolamine (ditetradecanoyl, n-C14:0) → 2-Acyl-sn-glycero-3-phosphoethanolamine (n-C14:0) + H+ + Tetradecanoate (n-C14:0)  (periplasm)

65. Phospholipase A1 (phosphatidylethanolamine, n-C14:1) (periplasm) (PLIPA1E141pp)
   H2O + Phosphatidylethanolamine (ditetradec-7-enoyl, n-C14:1) → 2-Acyl-sn-glycero-3-phosphoethanolamine (n-C14:1) + H+ + Tetradecenoate (n-C14:1)  (periplasm)

66. Phospholipase A1 (phosphatidylethanolamine, n-C16:0) (periplasm) (PLIPA1E160pp), EC 3.1.1.32
   H2O + Phosphatidylethanolamine (dihexadecanoyl, n-C16:0) → 2-Acyl-sn-glycero-3-phosphoethanolamine (n-C16:0) + H+ + Hexadecanoate (n-C16:0)  (periplasm)

67. Phospholipase A1 (phosphatidylethanolamine, n-C16:1) (periplasm) (PLIPA1E161pp)
   H2O + Phosphatidylethanolamine (dihexadec-9enoyl, n-C16:1) → 2-Acyl-sn-glycero-3-phosphoethanolamine (n-C16:1) + H+ + Hexadecenoate (n-C16:1)  (periplasm)

68. Phospholipase A1 (phosphatidylethanolamine, n-C18:0) (periplasm) (PLIPA1E180pp), EC 3.1.1.32
   H2O + Phosphatidylethanolamine (dioctadecanoyl, n-C18:0) → 2-Acyl-sn-glycero-3-phosphoethanolamine (n-C18:0) + H+ + Octadecanoate (n-C18:0)  (periplasm)

69. Phospholipase A1 (phosphatidylethanolamine, n-C18:1) (periplasm) (PLIPA1E181pp)
   H2O + Phosphatidylethanolamine (dioctadec-11-enoyl, n-C18:1) → 2-Acyl-sn-glycero-3-phosphoethanolamine (n-C18:1) + H+ + Octadecenoate (n-C18:1)  (periplasm)

70. Phospholipase A1 (phosphatidylglycerol, n-C14:0) (periplasm) (PLIPA1G140pp)
   H2O + Phosphatidylglycerol (ditetradecanoyl, n-C14:0) → 2-Acyl-sn-glycero-3-phosphoglycerol (n-C14:0) + H+ + Tetradecanoate (n-C14:0)  (periplasm)

71. Phospholipase A1 (phosphatidylglycerol, n-C14:1) (periplasm) (PLIPA1G141pp)
   H2O + Phosphatidylglycerol (ditetradec-7-enoyl, n-C14:1) → 2-Acyl-sn-glycero-3-phosphoglycerol (n-C14:1) + H+ + Tetradecenoate (n-C14:1)  (periplasm)

72. Phospholipase A1 (phosphatidylglycerol, n-C16:1) (periplasm) (PLIPA1G161pp)
   H2O + Phosphatidylglycerol (dihexadec-9-enoyl, n-C16:1) → 2-Acyl-sn-glycero-3-phosphoglycerol (n-C16:1) + H+ + Hexadecenoate (n-C16:1)  (periplasm)

73. Phospholipase A1 (phosphatidylglycerol, n-C18:0) (periplasm) (PLIPA1G180pp)
   H2O + Phosphatidylglycerol (dioctadecanoyl, n-C18:0) → 2-Acyl-sn-glycero-3-phosphoglycerol (n-C18:0) + H+ + Octadecanoate (n-C18:0)  (periplasm)

74. Phospholipase A1 (phosphatidylglycerol, n-C18:1) (periplasm) (PLIPA1G181pp)
   H2O + Phosphatidylglycerol (dioctadec-11-enoyl, n-C18:1) → 2-Acyl-sn-glycero-3-phosphoglycerol (n-C18:1) + H+ + Octadecenoate (n-C18:1)  (periplasm)

75. Phospholipase A2 (phosphatidate, n-C14:0) (periplasm) (PLIPA2A140pp), EC 3.1.1.4
   H2O + 1,2-ditetradecanoyl-sn-glycerol 3-phosphate → 1-tetradecanoyl-sn-glycerol 3-phosphate + H+ + Tetradecanoate (n-C14:0)  (periplasm)

76. Lysophospholipase L1 (2-acylglycerophosphotidate, n-C14:0) (periplasm) (LPLIPAL1A140pp), EC 3.1.1.5
   1-tetradecanoyl-sn-glycerol 3-phosphate + H2O → Glycerol 3-phosphate + H+ + Tetradecanoate (n-C14:0)  (periplasm)
   Genes: WP_067574431.1

77. Phospholipase A2 (phosphatidate, n-C16:0) (periplasm) (PLIPA2A160pp), EC 3.1.1.4
   H2O + 1,2-dihexadecanoyl-sn-glycerol 3-phosphate → 1-hexadecanoyl-sn-glycerol 3-phosphate + H+ + Hexadecanoate (n-C16:0)  (periplasm)

78. Lysophospholipase L1 (2-acylglycerophosphotidate, n-C16:0) (periplasm) (LPLIPAL1A160pp), EC 3.1.1.5
   1-hexadecanoyl-sn-glycerol 3-phosphate + H2O → Glycerol 3-phosphate + H+ + Hexadecanoate (n-C16:0)  (periplasm)
   Genes: WP_067574431.1

79. Phospholipase A2 (phosphatidate, n-C16:1) (periplasm) (PLIPA2A161pp)
   H2O + 1,2-dihexadec-9-enoyl-sn-glycerol 3-phosphate → 1-hexadec-9-enoyl-sn-glycerol 3-phosphate + H+ + Hexadecenoate (n-C16:1)  (periplasm)

80. Lysophospholipase L1 (2-acylglycerophosphotidate, n-C16:1) (periplasm) (LPLIPAL1A161pp)
   1-hexadec-9-enoyl-sn-glycerol 3-phosphate + H2O → Glycerol 3-phosphate + H+ + Hexadecenoate (n-C16:1)  (periplasm)
   Genes: WP_067574431.1

81. Phospholipase A2 (phosphatidate, n-C18:0) (periplasm) (PLIPA2A180pp), EC 3.1.1.4
   H2O + 1,2-dioctadecanoyl-sn-glycerol 3-phosphate → 1-octadecanoyl-sn-glycerol 3-phosphate + H+ + Octadecanoate (n-C18:0)  (periplasm)

82. Lysophospholipase L1 (2-acylglycerophosphotidate, n-C18:0) (periplasm) (LPLIPAL1A180pp), EC 3.1.1.5
   1-octadecanoyl-sn-glycerol 3-phosphate + H2O → Glycerol 3-phosphate + H+ + Octadecanoate (n-C18:0)  (periplasm)
   Genes: WP_067574431.1

83. Phospholipase A2 (phosphatidate, n-C18:1) (periplasm) (PLIPA2A181pp)
   H2O + 1,2-dioctadec-11-enoyl-sn-glycerol 3-phosphate → 1-octadec-11-enoyl-sn-glycerol 3-phosphate + H+ + Octadecenoate (n-C18:1)  (periplasm)

84. Lysophospholipase L1 (2-acylglycerophosphotidate, n-C18:1) (periplasm) (LPLIPAL1A181pp)
   1-octadec-11-enoyl-sn-glycerol 3-phosphate + H2O → Glycerol 3-phosphate + H+ + Octadecenoate (n-C18:1)  (periplasm)
   Genes: WP_067574431.1

85. CDP-Diacylglycerol pyrophostatase (C16:0, C19:0) (CDAPPA160190)
   H2O + Cdp diacylglycerol (C16:0, C19:0) → CMP + 2 H+ + 1,2-sn-glycerol 3-phosphate  (cytosol)

86. CDP-diacylglycerol synthetase (C16:0, C19:0) (DASYN160190)
   CTP + H+ + 1,2-sn-glycerol 3-phosphate → Diphosphate + Cdp diacylglycerol (C16:0, C19:0)  (cytosol)
   Genes: WP_084514596.1

87. CDAPPA190
   H2O + Cdp diacylglycerol (C19:0, C19:0) → CMP + 2 H+ + 1,2-sn-glycerol 3-phosphate  (cytosol)

88. DASYN190190
   CTP + H+ + 1,2-sn-glycerol 3-phosphate → Diphosphate + Cdp diacylglycerol (C19:0, C19:0)  (cytosol)
   Genes: WP_084514596.1

Genes: WP_067574243.1, WP_067567373.1, WP_067565059.1, WP_084514656.1, WP_084514687.1, WP_067574695.1, WP_067564194.1, WP_067567157.1, WP_084515611.1, WP_084514596.1, WP_067568407.1, WP_067562097.1, WP_067566031.1, WP_067567875.1, WP_067571632.1, WP_067571501.1, WP_067574208.1, WP_067574431.1, WP_084515286.1, WP_067570538.1, WP_084515100.1, WP_084515217.1, WP_067571316.1, WP_067571313.1